Organism: Elaeis guineensis
Source: MapMan bin assignment (PLAZA 5.0)

Genes assigned to this bin (2):
- p5.00_sc00083_p0069
- p5.00_sc00071_p0052

MapMan bin: Protein translocation > peroxisome > importomer translocation system > receptor monoubiquitination system > ubiquitin ligase component Pex12
Identifier: 23.4.1.3.2
Parent bin: Protein translocation > peroxisome > importomer translocation system > receptor monoubiquitination system
